One subsystem of EMBL GEMs Leucobacter chironomi DSM 19883, a genome-scale metabolic model of Leucobacter chironomi DSM 19883: 8 reactions and 10 genes.
The model file names no subsystems; reactions are grouped by the subsystem or pathway that their identifiers have in BiGG, VMH, KEGG or MetaCyc, so a group may be only a fragment of its pathway.

1. D-serine dehydrogenase
   Nicotinamide adenine dinucleotide phosphate + D-Serine <=> 2-Aminomalonate semialdehyde + H+ + Nicotinamide adenine dinucleotide phosphate - reduced  (cytosol)
   Genes: WP_024355788.1 or WP_036084781.1

2. L-serine dehydrogenase, EC 1.1.1.276
   Nicotinamide adenine dinucleotide phosphate + L-Serine <=> 2-Aminomalonate semialdehyde + H+ + Nicotinamide adenine dinucleotide phosphate - reduced  (cytosol)
   Genes: WP_024355788.1 or WP_036084781.1

3. Phosphoglycerate dehydrogenase, EC 1.1.1.95
   3-Phospho-D-glycerate + Nicotinamide adenine dinucleotide => 3-Phosphohydroxypyruvate + H+ + Nicotinamide adenine dinucleotide - reduced  (cytosol)
   Genes: WP_024356234.1 or WP_024356744.1 or WP_024357046.1

4. Phosphoserine transaminase, EC 2.6.1.52
   3-Phosphohydroxypyruvate + L-Glutamate => 2-Oxoglutarate + O-Phospho-L-serine  (cytosol)
   Genes: WP_024357731.1

5. Phosphoserine phosphatase (L-serine), EC 3.1.3.3
   H2O + O-Phospho-L-serine => Phosphate + L-Serine  (cytosol)
   Genes: WP_024355848.1

6. Glycine hydroxymethyltransferase, reversible, EC 2.1.2.1
   L-Serine + 5,6,7,8-Tetrahydrofolate <=> Glycine + H2O + 5,10-Methylenetetrahydrofolate  (cytosol)
   Genes: WP_024356575.1

7. L-serine deaminase, EC 4.3.1.19
   L-Serine => Ammonium + Pyruvate  (cytosol)
   Genes: WP_024357416.1

8. L-threonine dehydrogenase, EC 1.1.1.103
   Nicotinamide adenine dinucleotide + L-Threonine => L-2-Amino-3-oxobutanoate + H+ + Nicotinamide adenine dinucleotide - reduced  (cytosol)
   Genes: WP_024355398.1

Genes: WP_024355788.1, WP_036084781.1, WP_024356575.1, WP_024356234.1, WP_024356744.1, WP_024357046.1, WP_024357731.1, WP_024355848.1, WP_024357416.1, WP_024355398.1

Subsystem: Glycine and Serine Metabolism